A KEGG organism pathway
Organism: Prevotella scopos (Prokaryotes > Bacteria > Bacteroidota > Prevotella)
Genes are placed on KEGG's reference pathway by orthology. The organism may not use every step.
Only part of this genome's gene assignments is listed here.

Genes:
  pfkA (J4856_04805): 6-phosphofructokinase [K00850; EC 2.7.1.11]
  pnp (J4856_05765): polyribonucleotide nucleotidyltransferase [K00962; EC 2.7.7.8]
  J4856_07680: HD domain-containing protein [K00970; EC 2.7.7.19]
  eno (J4856_09200): phosphopyruvate hydratase [K01689; EC 4.2.1.11]
  rho (J4856_02210): transcription termination factor Rho [K03628]
  J4856_09865: RecQ family ATP-dependent DNA helicase [K03654; EC 5.6.2.4]
  recQ (J4856_11280): DNA helicase RecQ [K03654; EC 5.6.2.4]
  dnaK (J4856_11050): molecular chaperone DnaK [K04043]
  groL (J4856_09380): chaperonin GroEL [K04077; EC 5.6.1.7]
  J4856_05770: DEAD/DEAH box helicase [K05592; EC 5.6.2.7]
  rnr (J4856_12640): ribonuclease R [K12573; EC 3.1.13.1]
  rny (J4856_08330): ribonucrease Y [K18682; EC 3.1.-.-]

This pathway is RNA degradation - Prevotella scopos.
KEGG pathway pscj03018
Class: Genetic Information Processing > Folding, sorting and degradation

The correct processing, quality control and turnover of cellular RNA molecules are critical to many aspects in the expression of genetic information. In eukaryotes, two major pathways of mRNA decay exist and both pathways are initiated by poly(A) shortening of the mRNA. In the 5' to 3' pathway, this is followed by decapping which then permits the 5' to 3' exonucleolytic degradation of transcripts. In the 3' to 5' pathway, the exosome, a large multisubunit complex, plays a key role. The exosome exists in archaeal cells, too. In bacteria, endoribonuclease E, a key enzyme involved in RNA decay and processing, organizes a protein complex called degradosome. RNase E or R interacts with the phosphate-dependent exoribonuclease polynucleotide phosphorylase, DEAD-box helicases, and additional factors in the RNA-degrading complex.
